EMBL GEMs Pantoea dispersa EGD AAK13: Exchange and demand reactions
Organism: Pantoea dispersa EGD AAK13
318 reactions.

Boundary reactions, extracellular space, both ways: (R)-Propane-1,2-diol; (S)-Propane-1,2-diol; D-Glucose; H2O; 1,4-alpha-D-glucan; 2',3'-Cyclic AMP; 2',3'-Cyclic CMP; 2',3'-Cyclic GMP; 2',3'-Cyclic UMP; Meso-2,6-Diaminoheptanedioate; H+; 2-Phosphoglycolate; 3,4-Dihydroxyphenylacetaldehyde; L-Leucine; 3'-AMP; 3'-cmp; 3'-GMP; 3 Hydroxyphenylacetic acid; 3-Hydroxypropanoate; 3-Oxoadipate; L-alanine-D-glutamate-meso-2,6-diaminoheptanedioate; 3'-UMP; 4-Hydroxybenzoate; 4-Hydroxyphenylacetaldehyde; L-Alanine; Chloride; L-alanine-D-glutamate-meso-2,6-diaminoheptanedioate-D-alanine; 5-Dehydro-D-gluconate; 5-Methylthio-D-ribose; L-Arabinose; 4-Aminobutanoate; Acetoacetate; Acetaldehyde; N-Acetyl-D-galactosamine 1-phosphate; N-Acetyl-D-galactosamine; N-Acetyl-D-glucosamine 1-phosphate; N-Acetyl-D-glucosamine; Acetate; Choline; N-Acetyl-D-mannosamine; N-Acetylmuramate; 4-Amino-4-deoxy-L-arabinose modified core oligosaccharide lipid A; Phosphate; O-Acetyl-L-serine; Adenosine; Inosine; Ammonium; Adenine; Agmatine; 2-Oxoglutarate; L-Malate; D-Alanyl-D-alanine; L-Asparagine; L-Cysteine; D-Alanine; L-Glutamine; Glycine; L-Serine; L-Threonine; L-Arginine; D-Allose; Allantoin; AMP; Cys-Gly; Maltose; Maltotriose; N-Acetyl-D-glucosamine(anhydrous)N-Acetylmuramic acid; D Arabinose; Fe3+; Arbutin; L-Lysine; Ornithine; L-Aspartate; L-Phenylalanine; Arsenite; Arsenate; Potassium; L-Proline; Beta-Alanine; Cellobiose; Methanol; Alpha Methyl D glucoside; Beta Methylglucoside; Butanol; Butanesulfonate; Butyrate (n-C4:0); Benzoate; Calcium; 1,5-Diaminopentane; N,N'-diacetylchitobiose; Citrate; Magnesium; Mn2+; Co2+; Zinc; Succinate; Formate; Cold adapted KDO(2)-lipid (A); Oxalate; CMP; CO2; Core oligosaccharide lipid A; Core oligosaccharide lipid A diphosphate; L-Carnitine; Cytosine; Cu2+; Cu+; Hydrogen cyanide; Cyanate; O2; D-Cysteine; L-Glutamate; Cytidine; Diacetyl; Deoxyadenosine; Deoxyinosine; DAMP; Decanoate (n-C10:0); DCMP; Deoxycytidine; Dodecanoate (n-C12:0); 2-Dehydro-3-deoxy-D-gluconate; DGMP; Deoxyguanosine; Dihydroxyacetone; DIMP; D-Lactate; Dimethyl sulfide; Dimethyl sulfoxide; Dopamine; D-Serine; DTMP; DUMP; Deoxyuridine; 1-deoxy-D-xylulose; (enterobacterial common antigen)x4 core oligosaccharide lipid A; Phosphoethanolamine KDO(2)-lipid (A); D-Galacturonate; Hexadecanoate (n-C16:0); Hexadecenoate (n-C16:1); Octadecanoate (n-C18:0); Octadecenoate (n-C18:1); Tetradecanoate (n-C14:0); Ethanolamine; Ethanesulfonate; Ethanol; H2; D-Fructose 6-phosphate; Formaldehyde; Fe2+.
Boundary reactions, extracellular space, both ways: Ferric 2,3-dihydroxybenzoylserine; Enterochelin; Fe-enterobactin; Ferroxamine; Ferroxamine minus Fe(3); Formamide; D-Fructose; D-Fructuronate; L-Fucose; Fumarate; D-Glucose 1-phosphate; Sn-Glycero-3-phosphocholine; Sn-Glycero-3-phosphoethanolamine; Glycerophosphoglycerol; Sn-Glycero-3-phospho-1-inositol; Glycerophosphoserine; D-Glucose 6-phosphate; Alpha-D-Galactose 1-phosphate; D-Galactose; Beta D-Galactose; L-Galactonate; D-Galactonate; D-Galactarate; Galactitol; D-Glucosamine 6-phosphate; D-Glucosamine; GDP; Reduced glutathione; D-Gluconate; D-Glucarate; D-Glucuronate 1-phosphate; D-Glucuronate; Glycerol 3-phosphate; D-Glyceraldehyde; Glycine betaine; Glycerol 2-phosphate; (R)-Glycerate; Glycolate; Glycerol; GMP; Guanosine; Oxidized glutathione; Hydrogen peroxide; GTP; Guanine; Hydrogen sulfide; 3-hydroxycinnamic acid; L-Histidine; L-Homoserine; 4-Hydroxyphenylacetate; 3-(3-hydroxy-phenyl)propionate; Hydroquinone; Hypoxanthine; Hexanoate (n-C6:0); Taurine; Isocitrate; Indole 3 acetaldehyde; L-Idonate; L-Isoleucine; IMP; Indole; Myo-Inositol; Isethionic acid; KDO(2)-lipid IV(A); Lactose; L-alanine-D-glutamate; L-alanine-L-glutamate; KDO(2)-lipid (A); Hepta-acylated core oligosaccharide lipid A (E. coli); Hepta-acylated KDO(2)-lipid (A); Lipoate; L-Lactate; L-Lyxose; D-Malate; Maltoheptaose; Maltohexaose; Maltopentaose; Maltotetraose; D-Mannose 6-phosphate; D-Mannose; 2(alpha-D-Mannosyl)-D-glycerate; Melibiose; L-Methionine; L-Methionine Sulfoxide; L-methionine-R-sulfoxide; S-Methyl-L-methionine; D-Mannitol; Molybdate; Methanesulfonate; Nitrous oxide; Nicotinate; NMN; Nitrite; UMP; N Ribosylnicotinamide C11H15N2O5; Nitrate; Nitric oxide; Uridine; Oxaloacetate; Octanoate (n-C8:0); Orotate; Phenylacetaldehyde; Phenylacetic acid; Phenethylamine; (R)-Pantothenate; Propanal; Propionate (n-C3:0); Phenylpropanoate; Phosphonate; L-Prolinylglycine; O-Phospho-L-serine; Putrescine; Pyruvate; Quinate; UDPglucose; Sulfate; L-Tryptophan; L-Tyrosine; L-Valine; Alpha-D-Ribose 5-phosphate; Raffinose; Ribitol; Spermidine; Thiocyanate; UDPgalactose; Urea; D-Ribose; L-Rhamnose; Salmochelin-S4-Fe-III; Salmochelin-S4; D-Sorbitol; Shikimate; Sulfite; Sulfur; Sucrose; Sulfoacetate; D-tartrate; L-tartrate; Tetrathionate; Thiamin; Thymidine; Thymine; L-Threonine O-3-phosphate; Trimethylamine; Trimethylamine N-oxide; Toluene; Trehalose; Thiosulfate; Tetradecenoate (n-C14:1); Tyramine.
Boundary reactions, extracellular space, both ways: Phosphotyrosine; UDP-N-acetyl-D-glucosamine; UDP-N-acetyl-D-galactosamine; UDP-D-glucuronate; Uracil; Xanthine; Xanthosine 5'-phosphate; Xanthosine; D-Xylose; L-Xylulose.
Boundary reactions, cytosol, leaves the system: 2-Octaprenyl-6-hydroxyphenol; 4-Hydroxy-benzyl alcohol; 5'-deoxyribose; Bis-molybdopterin guanine dinucleotide; Heme O; 4-hydroxy-5-methyl-3(2H)-furanone; Lipoate (protein bound); Siroheme.